Organism: Olea europaea
Source: MapMan bin assignment (PLAZA 5.0)

Genes assigned to this bin (1):
- Oeu005397.1

MapMan bin: DNA damage response > homologous recombination repair (HR) > Smc5-Smc6 complex > NSE2-SMC5-SMC6 subcomplex > SUMO-ligase component HYP2/NSE2
Identifier: 14.3.6.1.3
Parent bin: DNA damage response > homologous recombination repair (HR) > Smc5-Smc6 complex > NSE2-SMC5-SMC6 subcomplex
